One subsystem of AGORA2 Bacteroides cellulosilyticus ERR2221326, a genome-scale metabolic model of Bacteroides cellulosilyticus ERR2221326, version 2.01: 17 reactions and 16 genes.

- O-Acetyl-L-homoserine + Reduced thioredoxin + thiosulfate(2-) <-> Acetate + H+ + L-homocysteine + Sulfite + Oxidized thioredoxin in the cytosol. O-Acetyl-L-homoserine acetate-lyase (EC 2.5.1.49), encoded by ERR2221326.contigs.RAST.CDS.3424 or ERR2221326.contigs.RAST.CDS.5322.
- O-Acetyl-L-serine + Reduced thioredoxin + thiosulfate(2-) <-> Acetate + L-cysteine + H+ + Sulfite + Oxidized thioredoxin in the cytosol. cysteine synthase (Thiosulfate) (EC 2.5.1.47), encoded by ERR2221326.contigs.RAST.CDS.5406 or ERR2221326.contigs.RAST.CDS.3379.
- L-cysteine + H2O -> Hydrogen sulfide + Ammonium + Pyruvate in the cytosol. Cysteine Desulfhydrase (EC 4.4.1.1), encoded by ERR2221326.contigs.RAST.CDS.2148 or ERR2221326.contigs.RAST.CDS.4299.
- O-Acetyl-L-homoserine + Hydrogen sulfide -> Acetate + H+ + L-homocysteine in the cytosol. O-acetylhomoserine (thiol)-lyase (EC 2.5.1.49), encoded by ERR2221326.contigs.RAST.CDS.3424 or ERR2221326.contigs.RAST.CDS.5322.
- S-Adenosyl-L-homocysteine + H2O <-> Adenosine + L-homocysteine in the cytosol. Adenosylhomocysteinase (EC 3.3.1.1), encoded by ERR2221326.contigs.RAST.CDS.3499.
- S-Adenosyl-L-methionine + L-homocysteine -> S-Adenosyl-L-homocysteine + H+ + L-methionine in the cytosol. homocysteine S-methyltransferase (EC 2.1.1.10), encoded by ERR2221326.contigs.RAST.CDS.4282.
- S-Adenosyl-L-homocysteine + H2O <-> Adenine + S-Ribosyl-L-homocysteine in the cytosol. S-adenosylhomocysteine nucleosidase reversible (EC 3.2.2.9), encoded by ERR2221326.contigs.RAST.CDS.3289 and ERR2221326.contigs.RAST.CDS.3289.
- ATP + H2O + L-methionine -> S-Adenosyl-L-methionine + phosphate + Diphosphate in the cytosol. Methionine Adenosyltransferase (EC 2.5.1.6), encoded by ERR2221326.contigs.RAST.CDS.1771.
- L-Methionine Sulfoxide + Reduced thioredoxin <-> H2O + L-methionine + Oxidized thioredoxin in the cytosol. L-methionine-S-oxide reductase, reversible (EC 1.8.4.13, 1.8.4.14), encoded by ERR2221326.contigs.RAST.CDS.4772.
- 5-Methyltetrahydrofolate + L-homocysteine <-> H+ + L-methionine + 5,6,7,8-Tetrahydrofolate in the cytosol. 5-MethyltetrahydrofolateL-homocysteine S-methyltransferase (EC 2.1.1.13), encoded by ERR2221326.contigs.RAST.CDS.4677 or ERR2221326.contigs.RAST.CDS.1812.
- L-homocysteine + S-Methyl-L-methionine -> H+ + 2 L-methionine in the cytosol. Homocysteine Methyltransferase (EC 2.1.1.10), encoded by ERR2221326.contigs.RAST.CDS.4282.
- O-Acetyl-L-serine + Hydrogen sulfide -> Acetate + L-cysteine + H+ in the cytosol. cysteine synthase (EC 2.5.1.47), encoded by ERR2221326.contigs.RAST.CDS.5406 or ERR2221326.contigs.RAST.CDS.3379.
- Hydrogen sulfide + O-Succinyl-L-homoserine -> H+ + L-homocysteine + Succinate in the cytosol. O-succinylhomoserine lyase (H2S), irreversible (EC 4.2.99.9), encoded by ERR2221326.contigs.RAST.CDS.3424 or ERR2221326.contigs.RAST.CDS.5322.
- L-cystathionine + H2O -> L-homocysteine + Ammonium + Pyruvate in the cytosol. cystathionine b-lyase (EC 4.4.1.8), encoded by ERR2221326.contigs.RAST.CDS.4299 or ERR2221326.contigs.RAST.CDS.2148.
- L-homoserine + Succinyl-CoA -> CoA + O-Succinyl-L-homoserine in the cytosol. homoserine O-succinyltransferase (EC 2.3.1.46), encoded by ERR2221326.contigs.RAST.CDS.1932.
- Acetyl-CoA + L-serine -> O-Acetyl-L-serine + CoA in the cytosol. Serine acetyltransferase (EC 2.3.1.30), encoded by ERR2221326.contigs.RAST.CDS.3380.
- L-serine -> Ammonium + Pyruvate in the cytosol. L-Serine Ammonia-Lyase Ec:4.3.1.17, encoded by ERR2221326.contigs.RAST.CDS.2791 and ERR2221326.contigs.RAST.CDS.2791.

Genes: ERR2221326.contigs.RAST.CDS.3499, ERR2221326.contigs.RAST.CDS.3289, ERR2221326.contigs.RAST.CDS.3424, ERR2221326.contigs.RAST.CDS.5322, ERR2221326.contigs.RAST.CDS.2148, ERR2221326.contigs.RAST.CDS.4299, ERR2221326.contigs.RAST.CDS.5406, ERR2221326.contigs.RAST.CDS.3379, ERR2221326.contigs.RAST.CDS.4282, ERR2221326.contigs.RAST.CDS.1932, ERR2221326.contigs.RAST.CDS.1771, ERR2221326.contigs.RAST.CDS.4772, ERR2221326.contigs.RAST.CDS.4677, ERR2221326.contigs.RAST.CDS.1812, ERR2221326.contigs.RAST.CDS.3380, ERR2221326.contigs.RAST.CDS.2791

Subsystem: Methionine and cysteine metabolism